Organism: Carpinus fangiana
Source: MapMan bin assignment (PLAZA 5.0)

Genes assigned to this bin (1):
- Cfa008864

MapMan bin: RNA biosynthesis > organelle machinery > RNA polymerase activities > plastid-encoded RNA polymerase (PEP) complex > essential co-factor components > component FLN2
Identifier: 15.6.1.2.2.12
Parent bin: RNA biosynthesis > organelle machinery > RNA polymerase activities > plastid-encoded RNA polymerase (PEP) complex > essential co-factor components
